MapMan bin: Cellular respiration > oxidative phosphorylation > ATP synthase complex > membrane MF0 subcomplex > subunit a
Species: Physcomitrium patens
Database: MapMan bin assignment (MapMan store resource 542)
Identifier: 2.4.6.1.1
Parent bin: Cellular respiration > oxidative phosphorylation > ATP synthase complex > membrane MF0 subcomplex

Genes assigned to this bin (1):
- q1xgb1|q1xgb1_phypa
